Organism: Petunia axillaris
Source: MapMan bin assignment (PLAZA 5.0)

Genes assigned to this bin (3):
- Peaxi162Scf00001g00322
- Peaxi162Scf00003g03639
- Peaxi162Scf00267g01219

MapMan bin: Phytohormone action > brassinosteroid > perception and signal transduction > receptor complex > co-receptor protein kinase (BAK/SERK)
Identifier: 11.3.2.1.2
Parent bin: Phytohormone action > brassinosteroid > perception and signal transduction > receptor complex
